Fatty acids biosynthesis in Methanosphaera stadtmanae DSM 3091

Genome GCF_000012545.1 (Euryarchaeota); 4 of 15 orthologous groups present.

- AccB, Biotin carboxyl carrier protein (COG0511): MSP_RS05815 (WP_011406753.1, 568 aa)
- FabG, 3-oxoacyl-[acyl-carrier-protein] reductase (COG1028; EC 1.1.1.100): MSP_RS00230 (WP_011405665.1, 253 aa), MSP_RS03585 (WP_011406312.1, 253 aa)
  a (3R)-hydroxyacyl-[ACP] + NADP(+) = a 3-oxoacyl-[ACP] + NADPH + H(+)
- PaaJ, Acetyl-CoA acetyltransferase (COG0183; EC 2.3.1.9): MSP_RS00575 (WP_011405734.1, 386 aa)
  2 acetyl-CoA = acetoacetyl-CoA + CoA
- FadB, 3-hydroxyacyl-CoA dehydrogenase (COG1250; EC 1.1.1.35): MSP_RS03605 (WP_011406316.1, 314 aa)
  a (3S)-3-hydroxyacyl-CoA + NAD(+) = a 3-oxoacyl-CoA + NADH + H(+)
Not found in this genome: AccA (COG0825), AccC (COG0439), AccD (COG0777), FabD (COG0331), FabH (COG0332), FabA (COG0764), FabI (COG0623), FabB (COG0304), CaiD (COG1024), CaiA (COG1960), AcpP (COG0236)
